# DNA damage response > base excision repair (BER)

Organism: Ceratophyllum demersum
Source: MapMan bin assignment (PLAZA 5.0)

DNA damage response > base excision repair (BER) > formamidopyrimidine-DNA glycosylase (FPG1) (1):
CDE05G1298

DNA damage response > base excision repair (BER) > apurinic/apyrimidinic (AP) endonuclease activities (4):
- CDE02G3945
- CDE04G0100
- CDE04G0757
- CDE07G1402

DNA damage response > base excision repair (BER) > oxoguanine DNA glycosylase (OGG1) (1):
CDE08G1413

DNA damage response > base excision repair (BER) > methyladenine-DNA glycosylase (MAG) (1):
CDE06G2434

DNA damage response > base excision repair (BER) > bifunctional DNA glycosylase/lyase (ROS1) (2):
- CDE02G2714
- CDE04G3083

DNA damage response > base excision repair (BER) > DNA ligase (LIG1) (1):
CDE08G0024

DNA damage response > base excision repair (BER) > DNA phosphatase (ZDP) (1):
- CDE09G1444

DNA damage response > base excision repair (BER) > DNA repair protein (XRCC1) (1):
CDE02G4373

DNA damage response > base excision repair (BER) > flap structure-specific endonuclease (FEN1) (2):
CDE09G0829, CDE09G0492

DNA damage response > base excision repair (BER) > uracil repair DNA glycosylase (UNG) (1):
CDE05G3445

Identifier: 14.5
Parent bin: DNA damage response
Child terms with annotated genes: DNA damage response > base excision repair (BER) > formamidopyrimidine-DNA glycosylase (FPG1) (1); DNA damage response > base excision repair (BER) > apurinic/apyrimidinic (AP) endonuclease activities (4); DNA damage response > base excision repair (BER) > oxoguanine DNA glycosylase (OGG1) (1); DNA damage response > base excision repair (BER) > methyladenine-DNA glycosylase (MAG) (1); DNA damage response > base excision repair (BER) > bifunctional DNA glycosylase/lyase (ROS1) (2); DNA damage response > base excision repair (BER) > DNA ligase (LIG1) (1); DNA damage response > base excision repair (BER) > DNA phosphatase (ZDP) (1); DNA damage response > base excision repair (BER) > DNA repair protein (XRCC1) (1); DNA damage response > base excision repair (BER) > flap structure-specific endonuclease (FEN1) (2); DNA damage response > base excision repair (BER) > uracil repair DNA glycosylase (UNG) (1)
